Chromatin organisation > nucleosome remodeling > other chromatin remodeling activities > SSO1653-like group > chromatin remodeling factor (SHPRH)
Sorghum bicolor, MapMan bin assignment (PLAZA 5.0)

Identifier: 12.4.8.2.1
Parent bin: Chromatin organisation > nucleosome remodeling > other chromatin remodeling activities > SSO1653-like group

Genes assigned to this bin (2):
- LOC8074455 (E3 ubiquitin-protein ligase SHPRH)
- LOC8077364 (F-box protein At3g54460)
